Isopentenyl diphosphate biosynthesis via DXP pathway in Vibrio ouci

Class: Isoprenoid biosynthesis. Proteins placed by automatic annotation (unreviewed entries).

Sub-pathway: isopentenyl diphosphate from 1-deoxy-D-xylulose 5-phosphate
Step 1 of 6: 1-deoxy-D-xylulose-5-phosphate reductoisomerase (EC 1.1.1.267). Genes: dxr (ELS82_15540, A0A4Y8WDI7)
  2-C-methyl-D-erythritol 4-phosphate + NADP(+) = 1-deoxy-D-xylulose 5-phosphate + NADPH + H(+) [RHEA:13717]
Step 2 of 6: 2-C-methyl-D-erythritol 4-phosphate cytidylyltransferase (EC 2.7.7.60). Genes: ispD (ELS82_11280, A0A4Y8WF34)
  2-C-methyl-D-erythritol 4-phosphate + CTP + H(+) = 4-CDP-2-C-methyl-D-erythritol + diphosphate [RHEA:13429]
Step 3 of 6: 4-(cytidine 5'-diphospho)-2-C-methyl-D-erythritol kinase (EC 2.7.1.148). Genes: ispE (ELS82_08885, A0A4Y8WHH8)
  4-CDP-2-C-methyl-D-erythritol + ATP = 4-CDP-2-C-methyl-D-erythritol 2-phosphate + ADP + H(+) [RHEA:18437]
Step 4 of 6: 2-C-methyl-D-erythritol 2,4-cyclodiphosphate synthase (EC 4.6.1.12). Genes: ispF (ELS82_11275, A0A4Y8WGJ2)
  4-CDP-2-C-methyl-D-erythritol 2-phosphate = 2-C-methyl-D-erythritol 2,4-cyclic diphosphate + CMP [RHEA:23864]
Step 5 of 6: (E)-4-hydroxy-3-methylbut-2-enyl-diphosphate synthase (flavodoxin) (EC 1.17.7.3). Genes: ispG (ELS82_12135, A0A4Y8WFL6)
  (2E)-4-hydroxy-3-methylbut-2-enyl diphosphate + oxidized [flavodoxin] + H2O + 2 H(+) = 2-C-methyl-D-erythritol 2,4-cyclic diphosphate + reduced [flavodoxin] [RHEA:43604]
Step 6 of 6: 4-hydroxy-3-methylbut-2-enyl diphosphate reductase (EC 1.17.7.4). Genes: ispH (ELS82_13770, A0A4Y8WEB2)
  isopentenyl diphosphate + 2 oxidized [2Fe-2S]-[ferredoxin] + H2O = (2E)-4-hydroxy-3-methylbut-2-enyl diphosphate + 2 reduced [2Fe-2S]-[ferredoxin] + 2 H(+) [RHEA:24488]
  dimethylallyl diphosphate + 2 oxidized [2Fe-2S]-[ferredoxin] + H2O = (2E)-4-hydroxy-3-methylbut-2-enyl diphosphate + 2 reduced [2Fe-2S]-[ferredoxin] + 2 H(+) [RHEA:24825]
